L-valine biosynthesis in Maribacter stanieri

Class: Amino-acid biosynthesis. Proteins placed by automatic annotation (unreviewed entries).

Sub-pathway: L-valine from pyruvate
Step 1 of 4: acetolactate synthase (EC 2.2.1.6). Genes: SAMN04488010_3133 (A0A1I6JVZ3), SAMN04488010_3135 (A0A1I6JW27)
  2 pyruvate + H(+) = (2S)-2-acetolactate + CO2 [RHEA:25249]
Step 2 of 4: ketol-acid reductoisomerase (NADP(+)) (EC 1.1.1.86); ketol-acid reductoisomerase [NAD(P)(+)] (EC 1.1.1.383). Genes: ilvC (SAMN04488010_3136, A0A1I6JW73)
  (2R)-2,3-dihydroxy-3-methylbutanoate + NADP(+) = (2S)-2-acetolactate + NADPH + H(+) [RHEA:22068]
  (2R,3R)-2,3-dihydroxy-3-methylpentanoate + NADP(+) = (S)-2-ethyl-2-hydroxy-3-oxobutanoate + NADPH + H(+) [RHEA:13493]
Step 3 of 4: dihydroxy-acid dehydratase (EC 4.2.1.9). Genes: ilvD (SAMN04488010_3132, A0A1I6JW06)
  (2R,3R)-2,3-dihydroxy-3-methylpentanoate = (S)-3-methyl-2-oxopentanoate + H2O [RHEA:27694]
  (2R)-2,3-dihydroxy-3-methylbutanoate = 3-methyl-2-oxobutanoate + H2O [RHEA:24809]
Step 4 of 4: branched-chain-amino-acid transaminase (EC 2.6.1.42). Genes: SAMN04488010_1877 (A0A1I6IKX5)
  L-isoleucine + 2-oxoglutarate = (S)-3-methyl-2-oxopentanoate + L-glutamate [RHEA:24801]
  L-valine + 2-oxoglutarate = 3-methyl-2-oxobutanoate + L-glutamate [RHEA:24813]
  L-leucine + 2-oxoglutarate = 4-methyl-2-oxopentanoate + L-glutamate [RHEA:18321]
